Citrulline-nitric oxide cycle

Organism: Lolium perenne
Source: Plant Reactome R-LPR-5633340; GO: nitric oxide biosynthetic process (GO:0006809)

Inferred computationally, by protein orthology, from the curated rice pathway; names of forms and residue numbers follow that pathway's proteins.

Parent pathway: Amino acid metabolism

Steps (the source gives no order; links and order are inferred where one step's product is used by another):

(1) L-arginine+NADPH+H++oxygen->L-citrulline+nitric oxide+NADP++H2O
Inputs: L-Arg + NADPH + H+ + O2
Outputs: L-Cit + NO + NADP+ + H2O
Location: plastid stroma
Enzyme or catalyst: LOC127309006, nitric-oxide synthase activity (EC 1.14.13.39)
Where:
  L-Arg = L-argininium(1+)
  L-Cit = L-citrulline zwitterion
  NO = nitric oxide
Followed by: step 2

(2) Conversion of L-citrulline to L-argininosuccinate
Inputs: L-Asp + L-Cit + ATP
Outputs: N-(L-Arginino)succinate + PPi + adenosine 5'-monophosphate
Location: plastid stroma
Enzyme or catalyst: KYUSg_chr1.29308, argininosuccinate synthase activity (EC 6.3.4.5)
Where:
  L-Asp = L-aspartate(1-)
  N-(L-Arginino)succinate = (N(omega)-L-arginino)succinate(1-)
Follows, from another pathway: Conversion of L-Ornithine to L-citrulline (in Arginine biosynthesis)

Members (2): KYUSg_chr1.29308, LOC127309006